# External stimuli response > pathogen > effector-triggered immunity (ETI) network > co-regulatory protein (RAR1)

Organism: Asparagus officinalis
Source: MapMan bin assignment (PLAZA 5.0)

Genes assigned to this bin (1):
- evm.TU.AsparagusV1_09.87.V1.1

Identifier: 26.9.2.5
Parent bin: External stimuli response > pathogen > effector-triggered immunity (ETI) network
